MapMan bin: RNA processing > organelle machinery > pre-mRNA splicing > mitochondrial RNA splicing > splicing factor (MTL1)
Species: Triticum dicoccoides
Database: MapMan bin assignment (PLAZA 5.0)
Identifier: 16.11.4.2.5
Parent bin: RNA processing > organelle machinery > pre-mRNA splicing > mitochondrial RNA splicing

Genes assigned to this bin (2):
- LOC119353755 (pentatricopeptide repeat-containing protein At5g64320, mitochondrial-like)
- TRIDC2BG024550
